Protein sumoylation in Sarcoptes scabiei

Class: Protein modification. Proteins placed by automatic annotation (unreviewed entries).

Other members. Genes: SSS_1338 (A0A132AKX1), SSS_916 (A0A834RFT5)
